Tetrahydrofolate interconversion in Pseudomonas prosekii

Class: One-carbon metabolism. Proteins placed by automatic annotation (unreviewed entries).

Member: glycine hydroxymethyltransferase (EC 2.1.2.1). Genes: glyA (CS078_03260, A0A3L8CWT0)
  (6R)-5,10-methylene-5,6,7,8-tetrahydrofolate + glycine + H2O = (6S)-5,6,7,8-tetrahydrofolate + L-serine [RHEA:15481]
Member: methylenetetrahydrofolate reductase (NADH) (EC 1.5.1.54); methylenetetrahydrofolate reductase [NAD(P)H] (EC 1.5.1.20). Genes: metF (CS078_02920, A0A3L8CID3)
  (6S)-5-methyl-5,6,7,8-tetrahydrofolate + NAD(+) = (6R)-5,10-methylene-5,6,7,8-tetrahydrofolate + NADH + H(+) [RHEA:19821]
Member: methylenetetrahydrofolate dehydrogenase (NADP(+)) (EC 1.5.1.5); methenyltetrahydrofolate cyclohydrolase (EC 3.5.4.9). Genes: folD (CS078_24440, A0A2U2D6J6)
  (6R)-5,10-methylene-5,6,7,8-tetrahydrofolate + NADP(+) = (6R)-5,10-methenyltetrahydrofolate + NADPH [RHEA:22812]
  (6R)-5,10-methenyltetrahydrofolate + H2O = (6R)-10-formyltetrahydrofolate + H(+) [RHEA:23700]
Member: methenyltetrahydrofolate cyclohydrolase (EC 3.5.4.9); methylenetetrahydrofolate dehydrogenase (NADP(+)) (EC 1.5.1.5). Genes: folD (CS078_17575, A0A3L8CJV6)
  (6R)-5,10-methenyltetrahydrofolate + H2O = (6R)-10-formyltetrahydrofolate + H(+) [RHEA:23700]
  (6R)-5,10-methylene-5,6,7,8-tetrahydrofolate + NADP(+) = (6R)-5,10-methenyltetrahydrofolate + NADPH [RHEA:22812]
